LOC103866484 targets (part 2 of 2)
Brassica rapa, PlantRegMap

Genes with the motif in their promoter, continued:
LOC103851530, LOC103851531, LOC103851532, LOC103851535, LOC103851544, LOC103851554, LOC103851555, LOC103851560, LOC103851572, LOC103851583, LOC103851594, LOC103851616, LOC103851643, LOC103851645, LOC103851657, LOC103851660, LOC103851681, LOC103851718, LOC103851763, LOC103851787, LOC103851796, LOC103851842, LOC103851847, LOC103851867, LOC103851868,
LOC103851871, LOC103851886, LOC103851902, LOC103851907, LOC103851929, LOC103851941, LOC103851943, LOC103851944, LOC103851960, LOC103851966, LOC103851983, LOC103852039, LOC103852040, LOC103852041, LOC103852042, LOC103852053, LOC103852056, LOC103852063, LOC103852087, LOC103852088, LOC103852099, LOC103852103, LOC103852107, LOC103852116, LOC103852130,
LOC103852131, LOC103852152, LOC103852156, LOC103852164, LOC103852175, LOC103852180, LOC103852195, LOC103852207, LOC103852211, LOC103852214, LOC103852227, LOC103852244, LOC103852251, LOC103852277, LOC103852281, LOC103852293, LOC103852336, LOC103852368, LOC103852369, LOC103852376, LOC103852395, LOC103852398, LOC103852404, LOC103852421, LOC103852425,
LOC103852433, LOC103852435, LOC103852436, LOC103852450, LOC103852464, LOC103852546, LOC103852548, LOC103852554, LOC103852555, LOC103852564, LOC103852591, LOC103852596, LOC103852599, LOC103852618, LOC103852628, LOC103852637, LOC103852669, LOC103852672, LOC103852674, LOC103852698, LOC103852734, LOC103852757, LOC103852786, LOC103852802, LOC103852807,
LOC103852834, LOC103852847, LOC103852872, LOC103852876, LOC103852885, LOC103852896, LOC103852897, LOC103852903, LOC103852907, LOC103852909, LOC103852921, LOC103852922, LOC103852923, LOC103852949, LOC103852966, LOC103852971, LOC103852972, LOC103852973, LOC103852978, LOC103852999, LOC103853029, LOC103853031, LOC103853046, LOC103853052, LOC103853068,
LOC103853074, LOC103853077, LOC103853104, LOC103853105, LOC103853106, LOC103853113, LOC103853124, LOC103853135, LOC103853138, LOC103853150, LOC103853163, LOC103853168, LOC103853170, LOC103853171, LOC103853175, LOC103853179, LOC103853189, LOC103853195, LOC103853196, LOC103853213, LOC103853232, LOC103853247, LOC103853257, LOC103853262, LOC103853276,
LOC103853288, LOC103853289, LOC103853316, LOC103853319, LOC103853344, LOC103853360, LOC103853370, LOC103853376, LOC103853379, LOC103853407, LOC103853481, LOC103853483, LOC103853494, LOC103853504, LOC103853530, LOC103853536, LOC103853547, LOC103853571, LOC103853582, LOC103853608, LOC103853613, LOC103853617, LOC103853620, LOC103853625, LOC103853681,
LOC103853686, LOC103853687, LOC103853692, LOC103853693, LOC103853697, LOC103853704, LOC103853707, LOC103853709, LOC103853717, LOC103853723, LOC103853739, LOC103853741, LOC103853742, LOC103853763, LOC103853772, LOC103853778, LOC103853789, LOC103853790, LOC103853795, LOC103853804, LOC103853821, LOC103853830, LOC103853839, LOC103853875, LOC103853905,
LOC103853915, LOC103853935, LOC103853978, LOC103854002, LOC103854026, LOC103854030, LOC103854041, LOC103854055, LOC103854067, LOC103854081, LOC103854092, LOC103854112, LOC103854138, LOC103854145, LOC103854159, LOC103854161, LOC103854191, LOC103854202, LOC103854220, LOC103854241, LOC103854259, LOC103854300, LOC103854349, LOC103854369, LOC103854387,
LOC103854391, LOC103854395, LOC103854399, LOC103854429, LOC103854480, LOC103854490, LOC103854506, LOC103854530, LOC103854565, LOC103854576, LOC103854602, LOC103854609, LOC103854618, LOC103854619, LOC103854642, LOC103854647, LOC103854649, LOC103854654, LOC103854679, LOC103854739, LOC103854743, LOC103854744, LOC103854760, LOC103854768, LOC103854794,
LOC103854808, LOC103854867, LOC103854882, LOC103854929, LOC103854931, LOC103854939, LOC103854946, LOC103854963, LOC103854975, LOC103854982, LOC103854985, LOC103854986, LOC103854994, LOC103855006, LOC103855033, LOC103855058, LOC103855059, LOC103855071, LOC103855082, LOC103855100, LOC103855123, LOC103855124, LOC103855145, LOC103855151, LOC103855154,
LOC103855183, LOC103855224, LOC103855233, LOC103855255, LOC103855280, LOC103855282, LOC103855290, LOC103855298, LOC103855302, LOC103855346, LOC103855350, LOC103855351, LOC103855359, LOC103855361, LOC103855362, LOC103855365, LOC103855373, LOC103855375, LOC103855421, LOC103855428, LOC103855429, LOC103855431, LOC103855448, LOC103855453, LOC103855455,
LOC103855458, LOC103855466, LOC103855483, LOC103855498, LOC103855501, LOC103855569, LOC103855584, LOC103855586, LOC103855594, LOC103855607, LOC103855608, LOC103855625, LOC103855636, LOC103855647, LOC103855661, LOC103855662, LOC103855665, LOC103855668, LOC103855689, LOC103855696, LOC103855699, LOC103855704, LOC103855718, LOC103855762, LOC103855772,
LOC103855776, LOC103855785, LOC103855804, LOC103855866, LOC103855872, LOC103855888, LOC103855889, LOC103855894, LOC103855897, LOC103855900, LOC103855902, LOC103855911, LOC103855915, LOC103855916, LOC103855917, LOC103855947, LOC103855982, LOC103855989, LOC103855991, LOC103855997, LOC103856001, LOC103856037, LOC103856078, LOC103856079, LOC103856082,
LOC103856089, LOC103856091, LOC103856099, LOC103856121, LOC103856125, LOC103856134, LOC103856137, LOC103856166, LOC103856213, LOC103856296, LOC103856297, LOC103856301, LOC103856302, LOC103856311, LOC103856320, LOC103856347, LOC103856349, LOC103856353, LOC103856366, LOC103856368, LOC103856374, LOC103856390, LOC103856402, LOC103856403, LOC103856411,
LOC103856412, LOC103856418, LOC103856445, LOC103856450, LOC103856471, LOC103856483, LOC103856486, LOC103856489, LOC103856529, LOC103856534, LOC103856545, LOC103856553, LOC103856567, LOC103856577, LOC103856581, LOC103856593, LOC103856605, LOC103856609, LOC103856692, LOC103856714, LOC103856777, LOC103856778, LOC103856831, LOC103856847, LOC103856851,
LOC103856897, LOC103856969, LOC103856976, LOC103856978, LOC103857007, LOC103857020, LOC103857045, LOC103857092, LOC103857093, LOC103857105, LOC103857129, LOC103857132, LOC103857139, LOC103857140, LOC103857148, LOC103857195, LOC103857200, LOC103857201, LOC103857231, LOC103857236, LOC103857249, LOC103857253, LOC103857260, LOC103857304, LOC103857317,
LOC103857339, LOC103857353, LOC103857363, LOC103857365, LOC103857374, LOC103857381, LOC103857382, LOC103857399, LOC103857402, LOC103857441, LOC103857447, LOC103857448, LOC103857450, LOC103857466, LOC103857525, LOC103857547, LOC103857584, LOC103857587, LOC103857604, LOC103857636, LOC103857654, LOC103857668, LOC103857669, LOC103857670, LOC103857679,
LOC103857686, LOC103857706, LOC103857732, LOC103857734, LOC103857741, LOC103857774, LOC103857781, LOC103857785, LOC103857787, LOC103857798, LOC103857810, LOC103857813, LOC103857815, LOC103857824, LOC103857845, LOC103857850, LOC103857877, LOC103857883, LOC103857886, LOC103857892, LOC103857917, LOC103857936, LOC103857944, LOC103857952, LOC103857957,
LOC103857969, LOC103858020, LOC103858021, LOC103858039, LOC103858055, LOC103858077, LOC103858101, LOC103858112, LOC103858113, LOC103858164, LOC103858182, LOC103858198, LOC103858253, LOC103858257, LOC103858284, LOC103858288, LOC103858382, LOC103858451, LOC103858453, LOC103858473, LOC103858487, LOC103858550, LOC103858559, LOC103858561, LOC103858577,
LOC103858580, LOC103858581, LOC103858583, LOC103858614, LOC103858621, LOC103858634, LOC103858636, LOC103858669, LOC103858684, LOC103858693, LOC103858703, LOC103858712, LOC103858745, LOC103858746, LOC103858757, LOC103858760, LOC103858771, LOC103858803, LOC103858823, LOC103858829, LOC103858832, LOC103858906, LOC103858917, LOC103858922, LOC103858938,
LOC103858940, LOC103858941, LOC103858967, LOC103858992, LOC103859008, LOC103859080, LOC103859086, LOC103859090, LOC103859095, LOC103859101, LOC103859107, LOC103859166, LOC103859167, LOC103859175, LOC103859185, LOC103859186, LOC103859214, LOC103859216, LOC103859229, LOC103859231, LOC103859238, LOC103859252, LOC103859264, LOC103859265, LOC103859297,
LOC103859315, LOC103859319, LOC103859344, LOC103859358, LOC103859373, LOC103859386, LOC103859414, LOC103859421, LOC103859430, LOC103859440, LOC103859441, LOC103859485, LOC103859486, LOC103859542, LOC103859558, LOC103859570, LOC103859581, LOC103859586, LOC103859587, LOC103859608, LOC103859615, LOC103859635, LOC103859644, LOC103859649, LOC103859664,
LOC103859690, LOC103859709, LOC103859710, LOC103859768, LOC103859769, LOC103859792, LOC103859795, LOC103859814, LOC103859825, LOC103859840, LOC103859844, LOC103859846, LOC103859880, LOC103859882, LOC103859890, LOC103859894, LOC103859900, LOC103859907, LOC103859909, LOC103859967, LOC103859987, LOC103859990, LOC103860013, LOC103860019, LOC103860068,
LOC103860076, LOC103860085, LOC103860117, LOC103860142, LOC103860200, LOC103860242, LOC103860271, LOC103860276, LOC103860284, LOC103860297, LOC103860313, LOC103860317, LOC103860318, LOC103860321, LOC103860327, LOC103860350, LOC103860361, LOC103860416, LOC103860417, LOC103860430, LOC103860435, LOC103860454, LOC103860466, LOC103860469, LOC103860509,
LOC103860533, LOC103860535, LOC103860588, LOC103860589, LOC103860590, LOC103860612, LOC103860615, LOC103860649, LOC103860662, LOC103860672, LOC103860675, LOC103860678, LOC103860680, LOC103860682, LOC103860725, LOC103860777, LOC103860778, LOC103860782, LOC103860788, LOC103860812, LOC103860834, LOC103860836, LOC103860837, LOC103860842, LOC103860854,
LOC103860860, LOC103860867, LOC103860894, LOC103860909, LOC103860920, LOC103860921, LOC103860930, LOC103860937, LOC103860939, LOC103860968, LOC103861050, LOC103861051, LOC103861057, LOC103861076, LOC103861077, LOC103861081, LOC103861085, LOC103861128, LOC103861135, LOC103861185, LOC103861204, LOC103861224, LOC103861234, LOC103861260, LOC103861280,
LOC103861290, LOC103861303, LOC103861305, LOC103861308, LOC103861311, LOC103861332, LOC103861343, LOC103861346, LOC103861365, LOC103861366, LOC103861395, LOC103861396, LOC103861410, LOC103861418, LOC103861419, LOC103861422, LOC103861470, LOC103861516, LOC103861523, LOC103861531, LOC103861539, LOC103861545, LOC103861556, LOC103861558, LOC103861564,
LOC103861572, LOC103861573, LOC103861574, LOC103861587, LOC103861616, LOC103861631, LOC103861643, LOC103861678, LOC103861679, LOC103861733, LOC103861735, LOC103861749, LOC103861754, LOC103861755, LOC103861819, LOC103861837, LOC103861898, LOC103861904, LOC103862008, LOC103862015, LOC103862019, LOC103862035, LOC103862044, LOC103862057, LOC103862082,
LOC103862093, LOC103862120, LOC103862122, LOC103862123, LOC103862136, LOC103862146, LOC103862147, LOC103862173, LOC103862185, LOC103862189, LOC103862191, LOC103862213, LOC103862214, LOC103862216, LOC103862221, LOC103862237, LOC103862258, LOC103862265, LOC103862267, LOC103862282, LOC103862294, LOC103862295, LOC103862305, LOC103862311, LOC103862327,
LOC103862334, LOC103862337, LOC103862364, LOC103862377, LOC103862395, LOC103862419, LOC103862423, LOC103862425, LOC103862463, LOC103862490, LOC103862493, LOC103862501, LOC103862517, LOC103862521, LOC103862541, LOC103862559, LOC103862582, LOC103862586, LOC103862588, LOC103862594, LOC103862627, LOC103862685, LOC103862689, LOC103862729, LOC103862733,
LOC103862738, LOC103862746, LOC103862751, LOC103862757, LOC103862778, LOC103862788, LOC103862789, LOC103862790, LOC103862815, LOC103862822, LOC103862829, LOC103862857, LOC103862871, LOC103862872, LOC103862882, LOC103862884, LOC103862897, LOC103862898, LOC103862917, LOC103862927, LOC103862963, LOC103862979, LOC103863005, LOC103863007, LOC103863020,
LOC103863023, LOC103863039, LOC103863100, LOC103863107, LOC103863108, LOC103863109, LOC103863123, LOC103863195, LOC103863198, LOC103863199, LOC103863212, LOC103863228, LOC103863232, LOC103863244, LOC103863255, LOC103863278, LOC103863279, LOC103863281, LOC103863288, LOC103863306, LOC103863356, LOC103863361, LOC103863386, LOC103863394, LOC103863404,
LOC103863410, LOC103863414, LOC103863415, LOC103863416, LOC103863418, LOC103863419, LOC103863421, LOC103863432, LOC103863444, LOC103863455, LOC103863512, LOC103863513, LOC103863520, LOC103863550, LOC103863555, LOC103863558, LOC103863561, LOC103863603, LOC103863606, LOC103863626, LOC103863645, LOC103863654, LOC103863663, LOC103863665, LOC103863666,
LOC103863708, LOC103863723, LOC103863746, LOC103863776, LOC103863779, LOC103863782, LOC103863788, LOC103863873, LOC103863878, LOC103863895, LOC103863897, LOC103863919, LOC103863928, LOC103863975, LOC103863982, LOC103864016, LOC103864022, LOC103864026, LOC103864039, LOC103864050, LOC103864052, LOC103864054, LOC103864062, LOC103864063, LOC103864107,
LOC103864110, LOC103864111, LOC103864121, LOC103864160, LOC103864168, LOC103864179, LOC103864228, LOC103864242, LOC103864248, LOC103864254, LOC103864267, LOC103864270, LOC103864272, LOC103864291, LOC103864292, LOC103864311, LOC103864321, LOC103864322, LOC103864323, LOC103864331, LOC103864361, LOC103864378, LOC103864389, LOC103864426, LOC103864440,
LOC103864442, LOC103864466, LOC103864484, LOC103864513, LOC103864517, LOC103864539, LOC103864553, LOC103864588, LOC103864637, LOC103864661, LOC103864663, LOC103864666, LOC103864670, LOC103864707, LOC103864722, LOC103864731, LOC103864747, LOC103864756, LOC103864777, LOC103864829, LOC103864860, LOC103864862, LOC103864892, LOC103864919, LOC103864921,
LOC103864960, LOC103864981, LOC103864985, LOC103864986, LOC103864993, LOC103865004, LOC103865017, LOC103865051, LOC103865056, LOC103865073, LOC103865074, LOC103865105, LOC103865115, LOC103865144, LOC103865151, LOC103865153, LOC103865176, LOC103865179, LOC103865203, LOC103865214, LOC103865215, LOC103865237, LOC103865241, LOC103865249, LOC103865253,
LOC103865254, LOC103865264, LOC103865323, LOC103865326, LOC103865334, LOC103865336, LOC103865340, LOC103865349, LOC103865378, LOC103865437, LOC103865461, LOC103865468, LOC103865470, LOC103865472, LOC103865477, LOC103865484, LOC103865490, LOC103865519, LOC103865527, LOC103865540, LOC103865542, LOC103865553, LOC103865575, LOC103865584, LOC103865616,
LOC103865618, LOC103865628, LOC103865632, LOC103865687, LOC103865709, LOC103865722, LOC103865723, LOC103865740, LOC103865770, LOC103865790, LOC103865793, LOC103865810, LOC103865812, LOC103865832, LOC103865847, LOC103865864, LOC103865870, LOC103865874, LOC103865896, LOC103865915, LOC103865933, LOC103865978, LOC103865998, LOC103865999, LOC103866034,
LOC103866052, LOC103866078, LOC103866079, LOC103866118, LOC103866136, LOC103866149, LOC103866175, LOC103866186, LOC103866189, LOC103866191, LOC103866199, LOC103866210, LOC103866230, LOC103866231, LOC103866241, LOC103866249, LOC103866271, LOC103866280, LOC103866306, LOC103866309, LOC103866311, LOC103866331, LOC103866334, LOC103866360, LOC103866366,
LOC103866370, LOC103866403, LOC103866409, LOC103866429, LOC103866432, LOC103866447, LOC103866450, LOC103866483, LOC103866530, LOC103866573, LOC103866587, LOC103866667, LOC103866679, LOC103866727, LOC103866730, LOC103866731, LOC103866739, LOC103866748, LOC103866832, LOC103866837, LOC103866840, LOC103866844, LOC103866862, LOC103866870, LOC103866872,
LOC103866876, LOC103866884, LOC103866907, LOC103866916, LOC103866917, LOC103866940, LOC103866975, LOC103866995, LOC103867010, LOC103867016, LOC103867021, LOC103867038, LOC103867039, LOC103867051, LOC103867069, LOC103867078, LOC103867089, LOC103867092, LOC103867094, LOC103867100, LOC103867110, LOC103867140, LOC103867142, LOC103867144, LOC103867161,
LOC103867174, LOC103867196, LOC103867211, LOC103867215, LOC103867285, LOC103867299, LOC103867300, LOC103867344, LOC103867346, LOC103867351, LOC103867379, LOC103867390, LOC103867421, LOC103867434, LOC103867454, LOC103867457, LOC103867472, LOC103867528, LOC103867549, LOC103867569, LOC103867589, LOC103867599, LOC103867612, LOC103867623, LOC103867639,
LOC103867653, LOC103867664, LOC103867665, LOC103867675, LOC103867682, LOC103867683, LOC103867684, LOC103867697, LOC103867703, LOC103867705, LOC103867722, LOC103867733, LOC103867743, LOC103867746, LOC103867765, LOC103867766, LOC103867791, LOC103867831, LOC103867857, LOC103867859, LOC103867862, LOC103867882, LOC103867884, LOC103867895, LOC103867933,
LOC103867934, LOC103867952, LOC103867955, LOC103867964, LOC103867983, LOC103867987, LOC103867989, LOC103867995, LOC103868004, LOC103868013, LOC103868016, LOC103868019, LOC103868028, LOC103868029, LOC103868036, LOC103868037, LOC103868039, LOC103868043, LOC103868057, LOC103868065, LOC103868066, LOC103868099, LOC103868108, LOC103868122, LOC103868128,
LOC103868129, LOC103868153, LOC103868186, LOC103868195, LOC103868196, LOC103868202, LOC103868275, LOC103868296, LOC103868305, LOC103868306, LOC103868317, LOC103868331, LOC103868333, LOC103868373, LOC103868379, LOC103868386, LOC103868419, LOC103868435, LOC103868452, LOC103868489, LOC103868514, LOC103868522, LOC103868523, LOC103868526, LOC103868527,
LOC103868537, LOC103868542, LOC103868570, LOC103868586, LOC103868588, LOC103868610, LOC103868634, LOC103868647, LOC103868648, LOC103868656, LOC103868666, LOC103868679, LOC103868691, LOC103868693, LOC103868723, LOC103868725, LOC103868730, LOC103868732, LOC103868742, LOC103868781, LOC103868789, LOC103868807, LOC103868816, LOC103868823, LOC103868846,
LOC103868860, LOC103868871, LOC103868884, LOC103868901, LOC103868902, LOC103868903, LOC103868904, LOC103868911, LOC103868913, LOC103868921, LOC103868940, LOC103868946, LOC103868991, LOC103869002, LOC103869045, LOC103869059, LOC103869078, LOC103869111, LOC103869122, LOC103869134, LOC103869135, LOC103869139, LOC103869159, LOC103869162, LOC103869167,
LOC103869205, LOC103869206, LOC103869216, LOC103869249, LOC103869272, LOC103869273, LOC103869282, LOC103869326, LOC103869337, LOC103869340, LOC103869342, LOC103869355, LOC103869371, LOC103869391, LOC103869426, LOC103869440, LOC103869441, LOC103869463, LOC103869497, LOC103869508, LOC103869518, LOC103869530, LOC103869532, LOC103869534, LOC103869552,
LOC103869566, LOC103869567, LOC103869570, LOC103869572, LOC103869639, LOC103869653, LOC103869664, LOC103869667, LOC103869668, LOC103869685, LOC103869693, LOC103869699, LOC103869703, LOC103869704, LOC103869727, LOC103869731, LOC103869792, LOC103869793, LOC103869826, LOC103869852, LOC103869886, LOC103869892, LOC103869902, LOC103869911, LOC103869919,
LOC103869928, LOC103869937, LOC103869940, LOC103869945, LOC103869948, LOC103869957, LOC103869964, LOC103869973, LOC103869980, LOC103869994, LOC103870004, LOC103870010, LOC103870016, LOC103870036, LOC103870037, LOC103870039, LOC103870045, LOC103870046, LOC103870060, LOC103870071, LOC103870077, LOC103870088, LOC103870106, LOC103870116, LOC103870120,
LOC103870125, LOC103870134, LOC103870142, LOC103870144, LOC103870159, LOC103870162, LOC103870164, LOC103870185, LOC103870258, LOC103870288, LOC103870301, LOC103870321, LOC103870332, LOC103870348, LOC103870354, LOC103870370, LOC103870401, LOC103870409, LOC103870430, LOC103870442, LOC103870443, LOC103870464, LOC103870466, LOC103870469, LOC103870475,
LOC103870481, LOC103870485, LOC103870497, LOC103870518, LOC103870525, LOC103870528, LOC103870573, LOC103870574, LOC103870596, LOC103870612, LOC103870623, LOC103870640, LOC103870656, LOC103870658, LOC103870664, LOC103870715, LOC103870724, LOC103870736, LOC103870747, LOC103870761, LOC103870791, LOC103870792, LOC103870793, LOC103870808, LOC103870845,
LOC103870932, LOC103870948, LOC103870987, LOC103870998, LOC103871007, LOC103871009, LOC103871014, LOC103871063, LOC103871064, LOC103871077, LOC103871084, LOC103871088, LOC103871111, LOC103871116, LOC103871129, LOC103871131, LOC103871164, LOC103871169, LOC103871179, LOC103871224, LOC103871228, LOC103871260, LOC103871288, LOC103871314, LOC103871320,
LOC103871325, LOC103871347, LOC103871410, LOC103871430, LOC103871441, LOC103871506, LOC103871507, LOC103871511, LOC103871513, LOC103871526, LOC103871527, LOC103871531, LOC103871542, LOC103871548, LOC103871552, LOC103871584, LOC103871589, LOC103871591, LOC103871628, LOC103871649, LOC103871694, LOC103871696, LOC103871735, LOC103871747, LOC103871748,
LOC103871753, LOC103871754, LOC103871755, LOC103871757, LOC103871762, LOC103871765, LOC103871767, LOC103871787, LOC103871814, LOC103871819, LOC103871821, LOC103871832, LOC103871841, LOC103871842, LOC103871843, LOC103871847, LOC103871871, LOC103871875, LOC103871895, LOC103871896, LOC103871906, LOC103871913, LOC103871924, LOC103871949, LOC103871967,
LOC103872002, LOC103872011, LOC103872026, LOC103872051, LOC103872053, LOC103872054, LOC103872065, LOC103872077, LOC103872080, LOC103872082, LOC103872105, LOC103872113, LOC103872116, LOC103872122, LOC103872129, LOC103872140, LOC103872167, LOC103872169, LOC103872199, LOC103872212, LOC103872219, LOC103872252, LOC103872288, LOC103872291, LOC103872298,
LOC103872306, LOC103872321, LOC103872324, LOC103872329, LOC103872347, LOC103872355, LOC103872371, LOC103872378, LOC103872410, LOC103872419, LOC103872449, LOC103872452, LOC103872462, LOC103872482, LOC103872497, LOC103872499, LOC103872532, LOC103872579, LOC103872588, LOC103872597, LOC103872601, LOC103872602, LOC103872626, LOC103872633, LOC103872639,
LOC103872650, LOC103872653, LOC103872661, LOC103872674, LOC103872681, LOC103872705, LOC103872707, LOC103872710, LOC103872718, LOC103872719, LOC103872729, LOC103872730, LOC103872739, LOC103872747, LOC103872751, LOC103872767, LOC103872774, LOC103872775, LOC103872782, LOC103872788, LOC103872797, LOC103872798, LOC103872809, LOC103872819, LOC103872820,
LOC103872827, LOC103872830, LOC103872861, LOC103872867, LOC103872873, LOC103872903, LOC103872935, LOC103873024, LOC103873039, LOC103873048, LOC103873058, LOC103873062, LOC103873071, LOC103873104, LOC103873105, LOC103873116, LOC103873122, LOC103873135, LOC103873137, LOC103873153, LOC103873167, LOC103873169, LOC103873184, LOC103873192, LOC103873195,
LOC103873196, LOC103873203, LOC103873236, LOC103873237, LOC103873257, LOC103873273, LOC103873275, LOC103873277, LOC103873299, LOC103873301, LOC103873306, LOC103873318, LOC103873319, LOC103873348, LOC103873349, LOC103873350, LOC103873359, LOC103873395, LOC103873406, LOC103873415, LOC103873423, LOC103873428, LOC103873468, LOC103873475, LOC103873479,
LOC103873496, LOC103873529, LOC103873542, LOC103873551, LOC103873566, LOC103873567, LOC103873576, LOC103873580, LOC103873586, LOC103873623, LOC103873624, LOC103873630, LOC103873631, LOC103873638, LOC103873639, LOC103873640, LOC103873652, LOC103873674, LOC103873688, LOC103873698, LOC103873738, LOC103873743, LOC103873748, LOC103873749, LOC103873750,
LOC103873762, LOC103873777, LOC103873818, LOC103873821, LOC103873843, LOC103873874, LOC103873899, LOC103873905, LOC103873919, LOC103873921, LOC103873937, LOC103873938, LOC103873943, LOC103873945, LOC103873948, LOC103873957, LOC103873977, LOC103873982, LOC103873985, LOC103873993, LOC103873999, LOC103874010, LOC103874011, LOC103874012, LOC103874031,
LOC103874050, LOC103874080, LOC103874093, LOC103874126, LOC103874158, LOC103874198, LOC103874203, LOC103874253, LOC103874258, LOC103874259, LOC103874271, LOC103874275, LOC103874277, LOC103874282, LOC103874283, LOC103874284, LOC103874286, LOC103874289, LOC103874297, LOC103874318, LOC103874323, LOC103874351, LOC103874363, LOC103874364, LOC103874403,
LOC103874413, LOC103874475, LOC103874478, LOC103874490, LOC103874499, LOC103874510, LOC103874522, LOC103874523, LOC103874526, LOC103874537, LOC103874595, LOC103874601, LOC103874606, LOC103874656, LOC103874658, LOC103874681, LOC103874688, LOC103874716, LOC103874745, LOC103874763, LOC103874789, LOC103874797, LOC103874804, LOC103874825, LOC103874829,
LOC103874864, LOC103874896, LOC103874897, LOC103874952, LOC103874953, LOC103874994, LOC103875018, LOC103875046, LOC103875054, LOC103875074, LOC103875098, LOC103875102, LOC103875110, LOC103875112, LOC103875167, LOC103875177, LOC103875184, LOC103875194, LOC103875201, LOC103875218, LOC103875219, LOC103875233, LOC103875237, LOC103875238, LOC103875259,
LOC103875260, LOC103875263, LOC103875264, LOC103875265, LOC103875330, LOC103875377, LOC103875392, LOC103875394, LOC103875395, LOC103875401, LOC103875425, MIR172A, MIR5725, TRNAA-AGC, TRNAA-CGC, TRNAC-GCA, TRNAD-GUC, TRNAE-CUC, TRNAF-GAA, TRNAG-GCC, TRNAH-GUG, TRNAI-AAU, TRNAI-UAU, TRNAK-CUU, TRNAK-UUU,
TRNAL-CAG, TRNAM-CAU, TRNAP-AGG, TRNAP-UGG, TRNAR-CCU, TRNAS-AGA, TRNAT-AGU, TRNAV-UAC, TRNAW-CCA, TRNAY-GUA
